MapMan bin: Protein modification > glycosylation > N-linked glycosylation > complex N-glycan maturation > class-I glucosidase I
Species: Lonicera japonica
Database: MapMan bin assignment (PLAZA 5.0)
Identifier: 18.1.1.6.1
Parent bin: Protein modification > glycosylation > N-linked glycosylation > complex N-glycan maturation

Genes assigned to this bin (1):
- Lj6C825T6
